Cell wall biosynthesis in Desulfomicrobium orale DSM 12838
Subsystem of AGORA2 Desulfomicrobium orale DSM 12838, a genome-scale metabolic model of Desulfomicrobium orale DSM 12838, version 2.01. It holds 31 reactions and 17 genes.

- Acetyl-CoA + D-Glucosamine 1-phosphate → N-Acetyl-D-glucosamine 1-phosphate + CoA + H+ in the cytosol. glucosamine-1-phosphate N-acetyltransferase (EC 2.3.1.157), encoded by AXF15_RS02050 and AXF15_RS02050. MetaNetX MNXR2417.
- Glycerol 3-phosphate + fa6coa,Iso-C16:0 CoA Isohexadecanoyl-CoA ⇌ 1-hexadecanoyl-sn-glycerol 3-phosphate + CoA in the cytosol. Hexadecanoyl(palmitoyl)-glycerol-3-phosphate O-acyltransferase, encoded by AXF15_RS06340 and AXF15_RS02810. MetaNetX MNXR80496.
- D-Glucosamine 1-phosphate ⇌ D-Glucosamine 6-phosphate in the cytosol. phosphoglucosamine mutase (EC 5.4.2.10), encoded by AXF15_RS02105. MetaNetX MNXR4183.
- Glycerol 3-phosphate + Stearoyl-CoA (n-C18:0CoA) → 1-octadecanoyl-sn-glycerol 3-phosphate + CoA in the cytosol. Stearoyl-glycerol-3-phosphate O-acyltransferase, encoded by AXF15_RS06340 and AXF15_RS02810. MetaNetX MNXR92341.
- Glycerol 3-phosphate + Tetradecanoyl-CoA (n-C14:0CoA) ⇌ 1-tetradecanoyl-sn-glycerol 3-phosphate + CoA in the cytosol. Tetradecanoyl-CoA(myristoyl)-glycerol-3-phosphate O-acyltransferase, encoded by AXF15_RS02810 and AXF15_RS06340. MetaNetX MNXR28660.
- dTDP-4-dehydro-6-deoxy-alpha-D-glucose(2-) → dTDP-4-dehydro-6-deoxy-L-mannose(2-) in the cytosol. DTDP-4-Dehydrorhamnose 3, 5-Epimerase (EC 5.1.3.13), encoded by AXF15_RS02900. MetaNetX MNXR74752.
- Myristoyllipoteichoic acid (n=24), linked, unsubstituted + 24 UDP-N-acetyl-alpha-D-glucosamine(2-) ⇌ 24 H+ + Myristoyllipoteichoic acid (n=24), linked, N-acetyl-D-glucosamine + 24 UDP in the cytosol. myristoyl-lipoteichoic acid synthesis (n=24), linked, N-acetylglucosamine substituted (EC 2.7.8.-), encoded by AXF15_RS00875. MetaNetX MNXR67455.
- Palmitoyllipoteichoic acid (n=24), linked, unsubstituted + 24 UDP-N-acetyl-alpha-D-glucosamine(2-) ⇌ 24 H+ + Palmitoyllipoteichoic acid (n=24), linked, N-acetyl-D-glucosamine + 24 UDP in the cytosol. palmitoyl-lipoteichoic acid synthesis (n=24), linked, N-acetylglucosamine substituted (EC 2.7.8.-), encoded by AXF15_RS00875. MetaNetX MNXR67454.
- Stearoyllipoteichoic acid (n=24), linked, unsubstituted + 24 UDP-N-acetyl-alpha-D-glucosamine(2-) ⇌ 24 H+ + Stearoyllipoteichoic acid (n=24), linked, N-acetyl-D-glucosamine + 24 UDP in the cytosol. stearoyl-lipoteichoic acid synthesis (n=24), linked, N-acetylglucosamine substituted (EC 2.7.8.-), encoded by AXF15_RS00875. MetaNetX MNXR67456.
- Anteisopentadecanoyllipoteichoic acid (n=24), linked, unsubstituted + 24 UDP-N-acetyl-alpha-D-glucosamine(2-) ⇌ Anteisopentadecanoyllipoteichoic acid (n=24), linked, N-acetyl-D-glucosamine + 24 H+ + 24 UDP in the cytosol. anteisopentadecanoyl-lipoteichoic acid synthesis (n=24), linked, N-acetylglucosamine substituted (EC 2.7.8.-), encoded by AXF15_RS00875. MetaNetX MNXR67461.
- Anteisoheptadecanoyllipoteichoic acid (n=24), linked, unsubstituted + 24 UDP-N-acetyl-alpha-D-glucosamine(2-) ⇌ Anteisoheptadecanoyllipoteichoic acid (n=24), linked, N-acetyl-D-glucosamine + 24 H+ + 24 UDP in the cytosol. anteisoheptadecanoyl-lipoteichoic acid synthesis (n=24), linked, N-acetylglucosamine substituted (EC 2.7.8.-), encoded by AXF15_RS00875. MetaNetX MNXR67458.
- Isotetradecanoyllipoteichoic acid (n=24), linked, unsubstituted + 24 UDP-N-acetyl-alpha-D-glucosamine(2-) ⇌ 24 H+ + Isotetradecanoyllipoteichoic acid (n=24), linked, N-acetyl-D-glucosamine + 24 UDP in the cytosol. isotetradecanoyl-lipoteichoic acid synthesis (n=24), linked, N-acetylglucosamine substituted (EC 2.7.8.-), encoded by AXF15_RS00875. MetaNetX MNXR67459.
- Isopentadecanoyllipoteichoic acid (n=24), linked, unsubstituted + 24 UDP-N-acetyl-alpha-D-glucosamine(2-) ⇌ 24 H+ + Isopentadecanoyllipoteichoic acid (n=24), linked, N-acetyl-D-glucosamine + 24 UDP in the cytosol. isopentadecanoyl-lipoteichoic acid synthesis (n=24), linked, N-acetylglucosamine substituted (EC 2.7.8.-), encoded by AXF15_RS00875. MetaNetX MNXR67460.
- Isohexadecanoyllipoteichoic acid (n=24), linked, unsubstituted + 24 UDP-N-acetyl-alpha-D-glucosamine(2-) ⇌ 24 H+ + Isohexadecanoyllipoteichoic acid (n=24), linked, N-acetyl-D-glucosamine + 24 UDP in the cytosol. isohexadecanoyl-lipoteichoic acid synthesis (n=24), linked, N-acetylglucosamine substituted (EC 2.7.8.-), encoded by AXF15_RS00875. MetaNetX MNXR67462.
- Isoheptadecanoyllipoteichoic acid (n=24), linked, unsubstituted + 24 UDP-N-acetyl-alpha-D-glucosamine(2-) ⇌ 24 H+ + Isoheptadecanoyllipoteichoic acid (n=24), linked, N-acetyl-D-glucosamine + 24 UDP in the cytosol. isoheptadecanoyl-lipoteichoic acid synthesis (n=24), linked, N-acetylglucosamine substituted (EC 2.7.8.-), encoded by AXF15_RS00875. MetaNetX MNXR67457.
- Peptidoglycan polymer (n-1 subunits) + Prenol-45n teichoic acid-alanine substituted ⇌ glycerol teichoic acid (n=45), linked, D-ala substituted + Undecaprenyl phosphate in the cytosol. Teichoic acid D-alanine substituted export, encoded by unknown gene and AXF15_RS02565. MetaNetX MNXR28654.
- UDP-N-acetyl-alpha-D-glucosamine(2-) + Undecaprenyl phosphate → UMP + Undecaprenyl diphospho N-acetyl-glucosamine in the cytosol. UDP-N-acetylglucosamine:undecaprenylphosphate N-acetylglucosamine -1-phosphate transferase (EC 2.7.8.33), encoded by AXF15_RS00875. MetaNetX MNXR81467.
- UDP-N-acetylmuramoyl-L-alanyl-gamma-D-glutamyl-L-lysyl-D-alanyl-D-alanine + Undecaprenyl phosphate → Undecaprenyl-diphospho-N-acetylmuramoyl-L-alanyl-gamma-D-glutamyl-L-lysyl-D-alanyl-D-alanine + UMP in the cytosol. phospho-N-acetylmuramoyl-pentapeptide-transferase (gamma-glutamate) (EC 2.7.8.13), encoded by AXF15_RS02375. MetaNetX MNXR55822.
- Undecaprenyl-diphospho-N-acetylmuramoyl-L-alanyl-gamma-D-glutamyl-L-lysyl-D-alanyl-D-alanine + UDP-N-acetyl-alpha-D-glucosamine(2-) → H+ + Undecaprenyl-diphospho-N-acetylmuramoyl-(N-acetylglucosamine)-L-alanyl-gamma-D-glutamyl-L-lysyl-D-alanyl-D-alanine + UDP in the cytosol. UDP-N-acetylglucosamine-N-acetylmuramyl-(pentapeptide)pyrophosphoryl-undecaprenol N-acetylglucosamine transferase (EC 2.4.1.227), encoded by AXF15_RS02360. MetaNetX MNXR55984.
- Undecaprenyl phosphate + UDP-N-acetylmuramoyl-L-alanyl-D-glutamyl-meso-2,6-diaminopimeloyl-D-alanyl-D-alanine → Undecaprenyl-diphospho-N-acetylmuramoyl-L-alanyl-D-glutamyl-meso-2,6-diaminopimeloyl-D-alanyl-D-alanine + UMP in the cytosol. phospho-N-acetylmuramoyl-pentapeptide-transferase (meso-2,6-diaminopimelate) (EC 2.7.8.13), encoded by AXF15_RS02375. MetaNetX MNXR4101.
- UDP-N-acetyl-alpha-D-glucosamine(2-) + Undecaprenyl-diphospho-N-acetylmuramoyl-L-alanyl-D-glutamyl-meso-2,6-diaminopimeloyl-D-alanyl-D-alanine → H+ + Undecaprenyl-diphospho-N-acetylmuramoyl-(N-acetylglucosamine)-L-ala-D-glu-meso-2,6-diaminopimeloyl-D-ala-D-ala + UDP in the cytosol. UDP-N-acetylglucosamine-N-acetylmuramyl-(pentapeptide)pyrophosphoryl-undecaprenol N-acetylglucosamine transferase (EC 2.4.1.227), encoded by AXF15_RS02360. MetaNetX MNXR55985.
- Peptidoglycan polymer (n-1 subunits) + H+ + Undecaprenyl-diphospho-N-acetylmuramoyl-(N-acetylglucosamine)-L-ala-D-glu-meso-2,6-diaminopimeloyl-D-ala-D-ala → Peptidoglycan polymer (n subunits) + CO2 + Undecaprenyl diphosphate in the cytosol. Peptidoglycan subunit synthesis, encoded by AXF15_RS05525 or AXF15_RS00350. MetaNetX MNXR67415.
- H2O + Undecaprenyl diphosphate → H+ + phosphate + Undecaprenyl phosphate in the cytosol. undecaprenyl-diphosphatase (EC 3.6.1.27), encoded by AXF15_RS03780. MetaNetX MNXR55989.
- Peptidoglycan polymer (n-1 subunits) + Prenol-45n teichoic acid-glucose substituted ⇌ glycerol teichoic acid (n=45), linked, glucose substituted + Undecaprenyl phosphate in the cytosol. Teichoic acid glucose substituted export, encoded by unknown gene and AXF15_RS02565. MetaNetX MNXR28653.
- Peptidoglycan polymer (n-1 subunits) + Prenol-45n teichoic acid ⇌ glycerol teichoic acid (n=45), linked, unsubstituted + Undecaprenyl phosphate in the cytosol. Teichoic acid unsubstituted export, encoded by unknown gene and AXF15_RS02565. MetaNetX MNXR28652.
- H+ + NADPH + UDP-N-acetyl-3-O-(1-carboxyvinyl)-D-glucosamine → NADP+ + UDP-N-acetylmuramate in the cytosol. UDP-N-acetylenolpyruvoylglucosamine reductase (EC 1.1.1.158), encoded by AXF15_RS04325. MetaNetX MNXR55988.
- L-alanine + ATP + UDP-N-acetylmuramate → ADP + H+ + phosphate + UDP-N-acetylmuramoyl-L-alanine in the cytosol. UDP-N-acetylmuramoyl-L-alanine synthetase (EC 6.3.2.8), encoded by AXF15_RS02355. MetaNetX MNXR55986.
- ATP + D-Glutamate + UDP-N-acetylmuramoyl-L-alanine → ADP + H+ + phosphate + UDP-N-acetylmuramoyl-L-alanyl-D-glutamate in the cytosol. UDP-N-acetylmuramoyl-L-alanyl-D-glutamate synthetase (EC 6.3.2.9), encoded by AXF15_RS02370. MetaNetX MNXR5205.
- meso-2,6-Diaminoheptanedioate + ATP + UDP-N-acetylmuramoyl-L-alanyl-D-glutamate → ADP + H+ + phosphate + UDP-N-acetylmuramoyl-L-alanyl-D-gamma-glutamyl-meso-2,6-diaminopimelate in the cytosol. UDP-N-acetylmuramoyl-L-alanyl-D-glutamyl-meso-2,6-diaminopimelate synthetase (EC 6.3.2.13), encoded by AXF15_RS02385. MetaNetX MNXR5186.
- D-Alanyl-D-alanine + ATP + UDP-N-acetylmuramoyl-L-alanyl-D-gamma-glutamyl-meso-2,6-diaminopimelate → ADP + H+ + phosphate + UDP-N-acetylmuramoyl-L-alanyl-D-glutamyl-meso-2,6-diaminopimeloyl-D-alanyl-D-alanine in the cytosol. UDP-N-acetylmuramoyl-L-alanyl-D-glutamyl-meso-2,6-diaminopimeloyl-D-alanyl-D-alanine synthetase (EC 6.3.2.15), no gene assigned. MetaNetX MNXR5251.
- Farnesyl diphosphate + 8 Isopentenyl diphosphate → 8 Diphosphate + Undecaprenyl diphosphate in the cytosol. Undecaprenyl diphosphate synthase (EC 2.5.1.31), encoded by AXF15_RS11135. MetaNetX MNXR55990.

Genes: AXF15_RS00875, AXF15_RS02050, AXF15_RS06340, AXF15_RS02810, AXF15_RS02375, AXF15_RS05525, AXF15_RS00350, AXF15_RS02105, AXF15_RS02900, AXF15_RS02565, AXF15_RS02385, AXF15_RS02360, AXF15_RS02370, AXF15_RS02355, AXF15_RS04325, AXF15_RS03780, AXF15_RS11135